Organism: Zostera marina
Source: MapMan bin assignment (PLAZA 5.0)

Genes assigned to this bin (2):
- Zosma05g06250
- Zosma05g06490

MapMan bin: RNA biosynthesis > RNA polymerase II-dependent transcription > transcription co-activation > MEDIATOR complex > middle module > component MED10
Identifier: 15.3.4.4.2.4
Parent bin: RNA biosynthesis > RNA polymerase II-dependent transcription > transcription co-activation > MEDIATOR complex > middle module
